Methylglyoxal Metabolism in Deinococcus marmoris DSM 12784
Subsystem of EMBL GEMs Deinococcus marmoris DSM 12784, a genome-scale metabolic model of Deinococcus marmoris DSM 12784. It holds 5 reactions and 10 genes.
The model file names no subsystems; reactions are grouped by the subsystem or pathway that their identifiers have in BiGG, VMH, KEGG or MetaCyc, so a group may be only a fragment of its pathway.

reaction | equation | compartment | EC | gene rule | PMID
Methylglyoxal synthase | Dihydroxyacetone phosphate => Methylglyoxal + Phosphate | cytosol | 4.2.3.3 | WP_029483918.1 or WP_081845849.1 (can also be spontaneous) | -
Aldose reductase (methylglyoxal) | H+ + Methylglyoxal + NADPH => Acetol + NADP+ | cytosol | 1.1.1.- | WP_029479671.1 or WP_029482839.1 or WP_029484500.1 | -
D-Lactaldehyde:NAD+ 1-oxidoreductase | H+ + Methylglyoxal + NADH => D-Lactaldehyde + NAD+ | cytosol | 1.1.1.79 | - | -
Lactoylglutathione lyase | Reduced glutathione + Methylglyoxal => (R)-S-Lactoylglutathione | cytosol | 4.4.1.5 | WP_029479990.1 | -
Hydroxyacylglutathione hydrolase | H2O + (R)-S-Lactoylglutathione => Reduced glutathione + H+ + D-Lactate | cytosol | 3.1.2.6 | WP_029479673.1 or WP_029483266.1 or WP_029483558.1 or WP_051655121.1 | -

Genes: WP_029479671.1, WP_029482839.1, WP_029484500.1, WP_029479673.1, WP_029483266.1, WP_029483558.1, WP_051655121.1, WP_029479990.1, WP_029483918.1, WP_081845849.1